A KEGG organism pathway
Organism: Dichomitus squalens (Eukaryotes > Fungi > Basidiomycetes > Agaricomycetes)
The steps and any description are KEGG's general ones. This genome's genes are matched to them by orthology.

Genes:
* DICSQDRAFT_93427: P-loop containing nucleoside triphosphate hydrolase protein [K12811; EC 5.6.2.7]
* DICSQDRAFT_139394: P-loop containing nucleoside triphosphate hydrolase protein [K12812; EC 5.6.2.7]
* DICSQDRAFT_160562: P-loop containing nucleoside triphosphate hydrolase protein [K12813; EC 5.6.2.6]
* DICSQDRAFT_73309: P-loop containing nucleoside triphosphate hydrolase protein [K12815; EC 5.6.2.6]
* DICSQDRAFT_94762: pre-mRNA splicing factor [K12816]
* DICSQDRAFT_72727: pre-mRNA splicing factor [K12817]
* DICSQDRAFT_99034: hypothetical protein [K12819]
* DICSQDRAFT_183024: P-loop containing nucleoside triphosphate hydrolase protein [K12820; EC 5.6.2.6]
* DICSQDRAFT_65314: P-loop containing nucleoside triphosphate hydrolase protein [K12820; EC 5.6.2.6]
* DICSQDRAFT_100902: Sm-like ribonucleo protein [K11086]
* DICSQDRAFT_60676: Sm-like ribonucleo protein [K11087]
* DICSQDRAFT_142202: Sm-like ribonucleo protein [K11096]
* DICSQDRAFT_50639: Sm-like ribonucleo protein [K11088]
* DICSQDRAFT_156754: Sm-like ribonucleo protein [K11097]
* DICSQDRAFT_168597: small nuclear ribonucleo protein SmF [K11098]
* DICSQDRAFT_106497: like-Sm ribonucleo protein [K11099]
* DICSQDRAFT_72768: hypothetical protein [K11093]
* DICSQDRAFT_56990: zf-U1-domain-containing protein [K11095]
* DICSQDRAFT_153302: hypothetical protein [K12821]
* DICSQDRAFT_94089: hypothetical protein [K12822]
* DICSQDRAFT_150401: DEAD-domain-containing protein [K12823; EC 5.6.2.7]
* DICSQDRAFT_86482: hypothetical protein [K12824]
* DICSQDRAFT_47606: L domain-like protein [K11092]
* DICSQDRAFT_57131: RNA-binding domain-containing protein [K11094]
* DICSQDRAFT_131884: hypothetical protein [K12825]
* DICSQDRAFT_95783: hypothetical protein [K12826]
* DICSQDRAFT_93488: RNA splicing factor PRP9 [K12827]
* DICSQDRAFT_53653: small nuclear ribonucleo protein [K12828]
* DICSQDRAFT_49878: hypothetical protein [K12829]
* DICSQDRAFT_178021: hypothetical protein [K12830]
* DICSQDRAFT_104224: hypothetical protein [K12831]
* DICSQDRAFT_142784: splicing factor 3B subunit 5 [K12832]
* DICSQDRAFT_174749: RNA-binding domain-containing protein [K12833]
* DICSQDRAFT_157662: hypothetical protein [K12833]
* DICSQDRAFT_138818: PHF5-like protein [K12834]
* DICSQDRAFT_133012: RNA-binding domain-containing protein [K12836]
* DICSQDRAFT_144911: hypothetical protein [K12837]
* DICSQDRAFT_151386: hypothetical protein [K12839]
* DICSQDRAFT_135591: hypothetical protein [K12840]
* DICSQDRAFT_63109: U6 snRNA-associated Sm-like protein LSm2 [K12621]
* DICSQDRAFT_57320: like-Sm ribonucleo protein [K12622]
* DICSQDRAFT_147669: Sm-like ribonucleo protein [K12623]
* DICSQDRAFT_142525: Sm-like ribonucleo protein [K12624]
* DICSQDRAFT_31278: like-Sm ribonucleo protein [K12625]
* DICSQDRAFT_148010: LSM-domain-containing protein [K12626]
* DICSQDRAFT_94539: Sm-like ribonucleo protein [K12627]
* DICSQDRAFT_172458: PRP3-domain-containing protein [K12843]
* DICSQDRAFT_81126: U4/U6 snRNP-specific spliceosomal protein [K12662]
* DICSQDRAFT_136014: hypothetical protein [K09567; EC 5.2.1.8]
* DICSQDRAFT_168546: Nop domain-containing protein [K12844]
* DICSQDRAFT_132256: NHP2/L7aE family protein [K12845]
* DICSQDRAFT_151944: hypothetical protein [K12846]
* DICSQDRAFT_158660: spindle pole body protein [K12847]
* DICSQDRAFT_52969: SART-1 protein [K11984]
* DICSQDRAFT_143786: hypothetical protein [K12848]
* DICSQDRAFT_103857: PRP38-domain-containing protein [K12849]
* DICSQDRAFT_76557: P-loop containing nucleoside triphosphate hydrolase protein [K12852]
* DICSQDRAFT_139629: Sec63-domain-containing protein [K12854; EC 5.6.2.6]
* DICSQDRAFT_102468: hypothetical protein [K12855]
* DICSQDRAFT_183400: pre-mRNA-processing-splicing factor [K12856]
* DICSQDRAFT_146543: WD40 repeat-like protein [K12857]
* DICSQDRAFT_132148: pre-mRNA-splicing ATP-dependent RNA helicase PRP28 [K12858; EC 5.6.2.7]
* DICSQDRAFT_85370: 4A/4B type thioredoxin-like protein [K12859]
* DICSQDRAFT_94721: WD40 repeat-like protein [K10599; EC 2.3.2.27]
* DICSQDRAFT_84319: hypothetical protein [K12860]
* DICSQDRAFT_46986: breast carcinoma amplified sequence 2 [K12861]
* DICSQDRAFT_59388: WD40 repeat-like protein [K12862]
* DICSQDRAFT_155633: Cwf15/Cwc15 cell cycle control protein [K12863]
* DICSQDRAFT_61364: hypothetical protein [K12864]
* DICSQDRAFT_156104: YBL075Cp-like protein [K03283]
* DICSQDRAFT_171738: HSP70-domain-containing protein [K03283]
* DICSQDRAFT_97767: heat shock protein HSS1 [K03283]
* DICSQDRAFT_96981: heat shock protein [K03283]
* DICSQDRAFT_66782: actin-like ATPase domain-containing protein [K03283]
* DICSQDRAFT_152115: pre-mRNA-processing protein 45 [K06063]
* DICSQDRAFT_158933: protein prenylyltransferase [K12867]
* DICSQDRAFT_136310: SYF2-domain-containing protein [K12868]
* DICSQDRAFT_163279: TPR-like protein [K12869]
* DICSQDRAFT_105423: pre-mRNA-splicing factor ISY1 [K12870]
* DICSQDRAFT_98111: hypothetical protein [K12733; EC 5.2.1.8]
* DICSQDRAFT_151965: RNA-binding domain-containing protein [K09564; EC 5.2.1.8]
* DICSQDRAFT_98275: mRNA splicing factor [K12871]
* DICSQDRAFT_97818: pre-mRNA-splicing factor SLT11 [K12872]
* DICSQDRAFT_85113: G10 protein [K12873]
* DICSQDRAFT_183742: ATP-dependent RNA helicase FAL1 [K13025; EC 5.6.2.7]
* DICSQDRAFT_53179: RNA-binding domain-containing protein [K12876]
* DICSQDRAFT_183522: mago nashi [K12877]
* DICSQDRAFT_41994: hypothetical protein [K12878]
* DICSQDRAFT_170448: hypothetical protein [K12879]
* DICSQDRAFT_104828: WD40 repeat-like protein [K12880]
* DICSQDRAFT_88921: hypothetical protein [K12881]
* DICSQDRAFT_111837: hypothetical protein [K12881]
* DICSQDRAFT_91511: hypothetical protein [K12881]
* DICSQDRAFT_56953: hypothetical protein [K12882]
* DICSQDRAFT_143277: RNA-binding domain-containing protein [K12883]
* DICSQDRAFT_157371: RNA-binding domain-containing protein [K12891]
* DICSQDRAFT_170461: hypothetical protein [K12893]
* DICSQDRAFT_146045: RNA-binding domain-containing protein [K12897]

This pathway is Spliceosome - Dichomitus squalens.
KEGG pathway dsq03040
Class: Genetic Information Processing > Transcription
